Organism: Cyanidioschyzon merolae
Source: MapMan bin assignment (Mercator4 X4, Ensembl Plants 39)

Subgroup 1 (2):
CYME_CMA061C CYME_CMQ224C

P23 (1):
CYME_CMQ190C

MapMan bin: External stimuli response > temperature > Hsp (heat-shock-responsive protein) families > Hsp90 family
Identifier: 26.3.2.2
Parent bin: External stimuli response > temperature > Hsp (heat-shock-responsive protein) families
Child terms with annotated genes: External stimuli response > temperature > Hsp (heat-shock-responsive protein) families > Hsp90 family > Hsp90 protein (2); External stimuli response > temperature > Hsp (heat-shock-responsive protein) families > Hsp90 family > P23 Hsp90-co-chaperone (1)
